AGORA2 Acutalibacter muris KB18: Cell wall biosynthesis
Organism: Acutalibacter muris KB18
51 reactions and 18 genes.

- N-Acetyl-beta-D-mannosaminyl-1,4-N-acetyl-D- glucosaminyldiphosphoundecaprenol + 45 CDPglycerol <=> 45 CMP + 45 proton + Prenol-45n teichoic acid in the cytosol. CDP-glycerol polyglycerophosphate glycerophosphotransferase, encoded by ADH66_RS02240 and unknown gene.
- 45 D-alanine + 45 ATP + Prenol-45n teichoic acid => 45 AMP + 45 Water + 45 Diphosphate + Prenol-45n teichoic acid-alanine substituted in the cytosol. D-alanine-polyphosphoribitol ligase, no gene assigned.
- Peptidoglycan polymer (n-1 subunits) + Prenol-45n teichoic acid-alanine substituted <=> glycerol teichoic acid (n=45), linked, D-ala substituted + Undecaprenyl phosphate in the cytosol. Teichoic acid D-alanine substituted export, no gene assigned.
- UDP-N-acetyl-alpha-D-glucosamine(2-) + Undecaprenyl phosphate => UMP + Undecaprenyl diphospho N-acetyl-glucosamine in the cytosol. UDP-N-acetylglucosamine:undecaprenylphosphate N-acetylglucosamine -1-phosphate transferase (EC 2.7.8.33), no gene assigned.
- Water + 30 UDP-N-acetyl-D-galactosamine(2-) + 30 UDPglucose <=> minor teichoic acid (acetylgalactosamine glucose phosphate, n=30) + 30 UDP + 30 UMP in the cytosol. Minor teichoic acid synthesis (n=30), no gene assigned.
- UDP-N-acetylmuramoyl-L-alanyl-gamma-D-glutamyl-L-lysyl-D-alanyl-D-alanine + Undecaprenyl phosphate => Undecaprenyl-diphospho-N-acetylmuramoyl-L-alanyl-gamma-D-glutamyl-L-lysyl-D-alanyl-D-alanine + UMP in the cytosol. phospho-N-acetylmuramoyl-pentapeptide-transferase (gamma-glutamate) (EC 2.7.8.13), encoded by ADH66_RS13795.
- Undecaprenyl-diphospho-N-acetylmuramoyl-L-alanyl-gamma-D-glutamyl-L-lysyl-D-alanyl-D-alanine + UDP-N-acetyl-alpha-D-glucosamine(2-) => proton + Undecaprenyl-diphospho-N-acetylmuramoyl-(N-acetylglucosamine)-L-alanyl-gamma-D-glutamyl-L-lysyl-D-alanyl-D-alanine + UDP in the cytosol. UDP-N-acetylglucosamine-N-acetylmuramyl-(pentapeptide)pyrophosphoryl-undecaprenol N-acetylglucosamine transferase (EC 2.4.1.227), encoded by ADH66_RS13785.
- ATP + Ammonium + Undecaprenyl-diphospho-N-acetylmuramoyl-(N-acetylglucosamine)-L-alanyl-gamma-D-glutamyl-L-lysyl-D-alanyl-D-alanine => ADP + proton + hydrogenphosphate + Undecaprenyl-diphospho-N-acetylmuramoyl-(N-acetylglucosamine)-L-alanyl-D-isoglutaminyl-L-lysyl-D-alanyl-D-alanine in the cytosol. glutamine synthetase (uaaGgla) (EC 6.3.1.2), encoded by ADH66_RS13140.
- Undecaprenyl phosphate + UDP-N-acetylmuramoyl-L-alanyl-D-glutamyl-meso-2,6-diaminopimeloyl-D-alanyl-D-alanine => Undecaprenyl-diphospho-N-acetylmuramoyl-L-alanyl-D-glutamyl-meso-2,6-diaminopimeloyl-D-alanyl-D-alanine + UMP in the cytosol. phospho-N-acetylmuramoyl-pentapeptide-transferase (meso-2,6-diaminopimelate) (EC 2.7.8.13), encoded by ADH66_RS13795.
- UDP-N-acetyl-alpha-D-glucosamine(2-) + Undecaprenyl-diphospho-N-acetylmuramoyl-L-alanyl-D-glutamyl-meso-2,6-diaminopimeloyl-D-alanyl-D-alanine => proton + Undecaprenyl-diphospho-N-acetylmuramoyl-(N-acetylglucosamine)-L-ala-D-glu-meso-2,6-diaminopimeloyl-D-ala-D-ala + UDP in the cytosol. UDP-N-acetylglucosamine-N-acetylmuramyl-(pentapeptide)pyrophosphoryl-undecaprenol N-acetylglucosamine transferase (EC 2.4.1.227), encoded by ADH66_RS13785.
- ATP + Ammonium + Undecaprenyl-diphospho-N-acetylmuramoyl-(N-acetylglucosamine)-L-ala-D-glu-meso-2,6-diaminopimeloyl-D-ala-D-ala => ADP + proton + hydrogenphosphate + Undecaprenyl-diphospho-N-acetylmuramoyl-(N-acetylglucosamine)-L-alanyl-D-glutaminyl-meso-2,6-diaminopimeloyl-D-alanyl-D-alanine in the cytosol. glutamine synthetase (uaagmda) (EC 6.3.1.2), encoded by ADH66_RS13140.
- Peptidoglycan polymer (n-1 subunits) + proton + Undecaprenyl-diphospho-N-acetylmuramoyl-(N-acetylglucosamine)-L-ala-D-glu-meso-2,6-diaminopimeloyl-D-ala-D-ala => Peptidoglycan polymer (n subunits) + Carbon dioxide + Undecaprenyl diphosphate in the cytosol. Peptidoglycan subunit synthesis, encoded by ADH66_RS17375 or ADH66_RS06370.
- Water + Undecaprenyl diphosphate => proton + hydrogenphosphate + Undecaprenyl phosphate in the cytosol. undecaprenyl-diphosphatase (EC 3.6.1.27), encoded by ADH66_RS07535.
- Peptidoglycan polymer (n-1 subunits) + Prenol-45n teichoic acid-glucose substituted <=> glycerol teichoic acid (n=45), linked, glucose substituted + Undecaprenyl phosphate in the cytosol. Teichoic acid glucose substituted export, no gene assigned.
- Peptidoglycan polymer (n-1 subunits) + Prenol-45n teichoic acid <=> glycerol teichoic acid (n=45), linked, unsubstituted + Undecaprenyl phosphate in the cytosol. Teichoic acid unsubstituted export, no gene assigned.
- Prenol-45n teichoic acid + 45 UDPglucose <=> 45 proton + Prenol-45n teichoic acid-glucose substituted + 45 UDP in the cytosol. Polyglycerol-phosphate alpha-glucosyltransferase, no gene assigned.
- Acetyl-CoA + D-Glucosamine 1-phosphate => N-Acetyl-D-glucosamine 1-phosphate + Coenzyme A + proton in the cytosol. glucosamine-1-phosphate N-acetyltransferase (EC 2.3.1.157), encoded by ADH66_RS02540 and unknown gene.
- ATP + Ammonium + Undecaprenyl-diphospho-N-acetylmuramoyl-(N-acetylglucosamine)-L-alanyl-D-glutamyl-L-lysyl-D-alanyl-D-alanine => ADP + proton + hydrogenphosphate + Undecaprenyl-diphospho-N-acetylmuramoyl-(N-acetylglucosamine)-L-alanyl-D-glutaminyl-L-lysyl-D-alanyl-D-alanine in the cytosol. glutamine synthetase (uaaAgld) (EC 6.3.1.2), encoded by ADH66_RS13140.
- Glycerol 3-phosphate + fa6coa,Iso-C16:0 CoA Isohexadecanoyl-CoA <=> 1-hexadecanoyl-sn-glycerol 3-phosphate + Coenzyme A in the cytosol. Hexadecanoyl(palmitoyl)-glycerol-3-phosphate O-acyltransferase, encoded by ADH66_RS04250 and ADH66_RS14875.
- 1,2-Diisoheptadecanoyl-sn-glycerol + UDPglucose <=> proton + Monoglucosyl-1,2 diisoheptadecanoylglycerol + UDP in the cytosol. isoheptadecanoyl-UDP-glucosyltransferase (monoglucosyl), no gene assigned.
- Monoglucosyl-1,2 diisoheptadecanoylglycerol + UDPglucose <=> Diglucosyl-1,2 diisoheptadecanoylglycerol + proton + UDP in the cytosol. isoheptadecanoyl-UDP-glucosyltransferase (diglucosyl), no gene assigned.
- 24 CDPglycerol + Diglucosyl-1,2 diisoheptadecanoylglycerol <=> 24 CMP + 24 proton + Isoheptadecanoyllipoteichoic acid (n=24), linked, unsubstituted in the cytosol. isoheptadecanoyl-lipoteichoic acid synthesis (n=24), linked, unsubstituted (EC 2.7.8.12), encoded by ADH66_RS02240.
- Isoheptadecanoyllipoteichoic acid (n=24), linked, unsubstituted + 24 UDPglucose <=> 24 proton + Isoheptadecanoyllipoteichoic acid (n=24), linked, glucose substituted + 24 UDP in the cytosol. Isoheptadecanoyl-lipoteichoic acid synthesis n=24 linked glucose substituted, no gene assigned.
- 24 D-alanine + 24 ATP + Isoheptadecanoyllipoteichoic acid (n=24), linked, unsubstituted => 24 AMP + 24 Water + Isoheptadecanoyllipoteichoic acid (n=24), linked, D-alanine substituted + 24 Diphosphate in the cytosol. Isoheptadecanoyl-lipoteichoic acid synthesis n=24 unlinked D-alanine substituted, no gene assigned.
- Isoheptadecanoyllipoteichoic acid (n=24), linked, unsubstituted + 24 UDP-N-acetyl-alpha-D-glucosamine(2-) <=> 24 proton + Isoheptadecanoyllipoteichoic acid (n=24), linked, N-acetyl-D-glucosamine + 24 UDP in the cytosol. isoheptadecanoyl-lipoteichoic acid synthesis (n=24), linked, N-acetylglucosamine substituted (EC 2.7.8.-), no gene assigned.
- D-Glucosamine 1-phosphate <=> D-Glucosamine 6-phosphate in the cytosol. phosphoglucosamine mutase (EC 5.4.2.10), encoded by ADH66_RS17655.
- Glycerol 3-phosphate + Stearoyl-CoA (n-C18:0CoA) => 1-octadecanoyl-sn-glycerol 3-phosphate + Coenzyme A in the cytosol. Stearoyl-glycerol-3-phosphate O-acyltransferase, encoded by ADH66_RS04250 and ADH66_RS14875.
- 1,2-Diacyl-sn-glycerol (dioctadecanoyl, n-C18:0) + UDPglucose => proton + Monoglucosyl-1,2 distearoylglycerol + UDP in the cytosol. Stearoyl-UDP-glucosyltransferase monoglucosyl, no gene assigned.
- Monoglucosyl-1,2 distearoylglycerol + UDPglucose => Diglucosyl-1,2 distearoylglycerol + proton + UDP in the cytosol. Stearoyl-UDP-glucosyltransferase diglucosyl, no gene assigned.
- 24 CDPglycerol + Diglucosyl-1,2 distearoylglycerol <=> 24 CMP + 24 proton + Stearoyllipoteichoic acid (n=24), linked, unsubstituted in the cytosol. stearoyl-lipoteichoic acid synthesis (n=24), linked, unsubstituted (EC 2.7.8.12), encoded by ADH66_RS02240.
- Stearoyllipoteichoic acid (n=24), linked, unsubstituted + 24 UDPglucose <=> 24 proton + Stearoyllipoteichoic acid (n=24), linked, glucose substituted + 24 UDP in the cytosol. Stearoyl-lipoteichoic acsd synthesis n=24 linked glucose substituted, no gene assigned.
- 24 D-alanine + 24 ATP + Stearoyllipoteichoic acid (n=24), linked, unsubstituted => 24 AMP + 24 Water + 24 Diphosphate + Stearoyllipoteichoic acid (n=24), linked, D-alanine substituted in the cytosol. Stearoyl-lipoteichoic acid synthesis n=24 unlinked D-alanine substituted, no gene assigned.
- Stearoyllipoteichoic acid (n=24), linked, unsubstituted + 24 UDP-N-acetyl-alpha-D-glucosamine(2-) <=> 24 proton + Stearoyllipoteichoic acid (n=24), linked, N-acetyl-D-glucosamine + 24 UDP in the cytosol. stearoyl-lipoteichoic acid synthesis (n=24), linked, N-acetylglucosamine substituted (EC 2.7.8.-), no gene assigned.
- Glycerol 3-phosphate + Tetradecanoyl-CoA (n-C14:0CoA) <=> 1-tetradecanoyl-sn-glycerol 3-phosphate + Coenzyme A in the cytosol. Tetradecanoyl-CoA(myristoyl)-glycerol-3-phosphate O-acyltransferase, encoded by ADH66_RS04250 and ADH66_RS14875.
- 24 CDPglycerol + Diglucosyl-1,2 dimyristoylglycerol <=> 24 CMP + 24 proton + Myristoyllipoteichoic acid (n=24), linked, unsubstituted in the cytosol. myristoyl-lipoteichoic acid synthesis (n=24), linked, unsubstituted (EC 2.7.8.12), encoded by ADH66_RS02240.
- 24 CDPglycerol + Diglucosyl-1,2 dipalmitoylglycerol <=> 24 CMP + 24 proton + Palmitoyllipoteichoic acid (n=24), linked, unsubstituted in the cytosol. palmitoyl-lipoteichoic acid synthesis (n=24), linked, unsubstituted (EC 2.7.8.12), encoded by ADH66_RS02240.
- 24 CDPglycerol + Diglucosyl-1,2 dianteisopentadecanoylglycerol <=> Anteisopentadecanoyllipoteichoic acid (n=24), linked, unsubstituted + 24 CMP + 24 proton in the cytosol. anteisopentadecanoyl-lipoteichoic acid synthesis (n=24), linked, unsubstituted (EC 2.7.8.12), encoded by ADH66_RS02240.
- 24 CDPglycerol + Diglucosyl-1,2 dianteisoheptadecanoylglycerol <=> Anteisoheptadecanoyllipoteichoic acid (n=24), linked, unsubstituted + 24 CMP + 24 proton in the cytosol. anteisoheptadecanoyl-lipoteichoic acid synthesis (n=24), linked, unsubstituted (EC 2.7.8.12), encoded by ADH66_RS02240.
- Anteisoheptadecanoyllipoteichoic acid (n=24), linked, unsubstituted + 24 UDPglucose <=> Anteisoheptadecanoyllipoteichoic acid (n=24), linked, glucose substituted + 24 proton + 24 UDP in the cytosol. Anteisoheptadecanoyl-lipoteichoic acid synthesis n=24 linked glucose substituted, no gene assigned.
- Anteisoheptadecanoyllipoteichoic acid (n=24), linked, unsubstituted + 24 D-alanine + 24 ATP => Anteisoheptadecanoyllipoteichoic acid (n=24), linked, D-alanine substituted + 24 AMP + 24 Water + 24 Diphosphate in the cytosol. Anteisoheptadecanoyl-lipoteichoic acid synthesis n=24 unlinked D-alanine substituted, no gene assigned.
- Anteisoheptadecanoyllipoteichoic acid (n=24), linked, unsubstituted + 24 UDP-N-acetyl-alpha-D-glucosamine(2-) <=> Anteisoheptadecanoyllipoteichoic acid (n=24), linked, N-acetyl-D-glucosamine + 24 proton + 24 UDP in the cytosol. anteisoheptadecanoyl-lipoteichoic acid synthesis (n=24), linked, N-acetylglucosamine substituted (EC 2.7.8.-), no gene assigned.
- 24 CDPglycerol + Diglucosyl-1,2 diisotetradecanoylglycerol <=> 24 CMP + 24 proton + Isotetradecanoyllipoteichoic acid (n=24), linked, unsubstituted in the cytosol. isotetradecanoyl-lipoteichoic acid synthesis (n=24), linked, unsubstituted (EC 2.7.8.12), encoded by ADH66_RS02240.
- 24 CDPglycerol + Diglucosyl-1,2 diisopentadecanoylglycerol <=> 24 CMP + 24 proton + Isopentadecanoyllipoteichoic acid (n=24), linked, unsubstituted in the cytosol. isopentadecanoyl-lipoteichoic acid synthesis (n=24), linked, unsubstituted (EC 2.7.8.12), encoded by ADH66_RS02240.
- 24 CDPglycerol + Diglucosyl-1,2 diisohexadecanoylglycerol <=> 24 CMP + 24 proton + Isohexadecanoyllipoteichoic acid (n=24), linked, unsubstituted in the cytosol. isohexadecanoyl-lipoteichoic acid synthesis (n=24), linked, unsubstituted (EC 2.7.8.12), encoded by ADH66_RS02240.
- proton + Nicotinamide adenine dinucleotide phosphate - reduced + UDP-N-acetyl-3-O-(1-carboxyvinyl)-D-glucosamine => Nicotinamide adenine dinucleotide phosphate + UDP-N-acetylmuramate in the cytosol. UDP-N-acetylenolpyruvoylglucosamine reductase (EC 1.1.1.158), encoded by ADH66_RS09375.
- L-alanine + ATP + UDP-N-acetylmuramate => ADP + proton + hydrogenphosphate + UDP-N-acetylmuramoyl-L-alanine in the cytosol. UDP-N-acetylmuramoyl-L-alanine synthetase (EC 6.3.2.8), encoded by ADH66_RS08465 or ADH66_RS02475.
- ATP + D-Glutamate + UDP-N-acetylmuramoyl-L-alanine => ADP + proton + hydrogenphosphate + UDP-N-acetylmuramoyl-L-alanyl-D-glutamate in the cytosol. UDP-N-acetylmuramoyl-L-alanyl-D-glutamate synthetase (EC 6.3.2.9), encoded by ADH66_RS01915.
- meso-2,6-Diaminoheptanedioate + ATP + UDP-N-acetylmuramoyl-L-alanyl-D-glutamate => ADP + proton + hydrogenphosphate + UDP-N-acetylmuramoyl-L-alanyl-D-gamma-glutamyl-meso-2,6-diaminopimelate in the cytosol. UDP-N-acetylmuramoyl-L-alanyl-D-glutamyl-meso-2,6-diaminopimelate synthetase (EC 6.3.2.13), encoded by ADH66_RS01860.
- D-Alanyl-D-alanine + ATP + UDP-N-acetylmuramoyl-L-alanyl-D-gamma-glutamyl-meso-2,6-diaminopimelate => ADP + proton + hydrogenphosphate + UDP-N-acetylmuramoyl-L-alanyl-D-glutamyl-meso-2,6-diaminopimeloyl-D-alanyl-D-alanine in the cytosol. UDP-N-acetylmuramoyl-L-alanyl-D-glutamyl-meso-2,6-diaminopimeloyl-D-alanyl-D-alanine synthetase (EC 6.3.2.15), no gene assigned.
- Farnesyl diphosphate + 8 Isopentenyl diphosphate => 8 Diphosphate + Undecaprenyl diphosphate in the cytosol. Undecaprenyl diphosphate synthase (EC 2.5.1.31), encoded by ADH66_RS11650.
- 2-Octaprenyl-6-methoxy-1,4-benzoquinone + S-Adenosyl-L-methionine => 2-Octaprenyl-3-methyl-6-methoxy-1,4-benzoquinone + S-Adenosyl-L-homocysteine + proton in the cytosol. URFGTT (EC 2.1.1.-), encoded by ADH66_RS05190.